Protoheme biosynthesis in Brassica oleracea var. oleracea

Class: Porphyrin-containing compound metabolism. Proteins placed by automatic annotation (unreviewed entries).

Sub-pathway: protoheme from protoporphyrin-IX
Step 1 of 1: protoporphyrin ferrochelatase (EC 4.98.1.1). Genes: Bo7g095530 (A0A0D3DCQ2), Bo8g098670 (A0A0D3DVB6)
  heme b + 2 H(+) = protoporphyrin IX + Fe(2+) [RHEA:22584]
